1,6-anhydro-N-acetylmuramate degradation in Lysobacter silvisoli

Class: Amino-sugar metabolism. Proteins placed by automatic annotation (unreviewed entries).

Member: anhydro-N-acetylmuramic acid kinase (EC 2.7.1.170). Genes: anmK (DX914_17740, A0A371JYQ6)
  1,6-anhydro-N-acetyl-beta-muramate + ATP + H2O = N-acetyl-D-muramate 6-phosphate + ADP + H(+) [RHEA:24952]
